5-phospho-alpha-D-ribose 1-diphosphate biosynthesis in Methylobacterium radiotolerans JCM 2831

Class: Metabolic intermediate biosynthesis. Proteins placed by automatic annotation (unreviewed entries).

Sub-pathway: 5-phospho-alpha-D-ribose 1-diphosphate from D-ribose 5-phosphate (route I)
Step 1 of 1: ribose-phosphate diphosphokinase (EC 2.7.6.1). Genes: prs (Mrad2831_1487, B1M4M3)
  D-ribose 5-phosphate + ATP = 5-phospho-alpha-D-ribose 1-diphosphate + AMP + H(+) [RHEA:15609]
